Protein processing in endoplasmic reticulum - Tyto alba (Barn owl)
KEGG pathway tala04141
Organism: Tyto alba (Barn owl) (Eukaryotes > Animals > Birds > Strigiformes)
Derived from the reference map by orthology, which does not show that the pathway is active here.
Class: Genetic Information Processing > Folding, sorting and degradation

Interactions and regulation (reference wiring, genes placed by orthology)
  Key: -> activation, -| inhibition, => induced expression, =| repressed expression, --- binding, -+- dissociation, ..> indirect effect, -/- lost interaction, ... state change.
  SEC13/SEC31A/SEC31B --- SEC23A group (SEC23A, SEC23B, SEC24D, SEC24C, SEC24A, SEC24B); SAR1B/SAR1A
  PREB -> SAR1B/SAR1A
  ERO1A/ERO1B -> P4HB group (P4HB, PDIA4, PDIA6, ERP29, TXNDC5)
  UBXN4 group (UBXN4, UBXN2A, UBXN6, NSFL1C) --- VCP
  NPLOC4 --- VCP; UFD1
  EIF2AK3 phosphorylates EIF2S1
  EIF2AK3 -> NFE2L2
  EIF2S1 -> ATF4
  ATF4 -> 116964285 [DDIT3]/122153821 [DDIT3]
  116964285 [DDIT3]/122153821 [DDIT3] -| BCL2
  NFE2L2 -> 116964285 [DDIT3]/122153821 [DDIT3]
  WFS1 -| ATF6
  ATF6 -> 116964285 [DDIT3]/122153821 [DDIT3]
  ERN1/ERN2/116959438 [ERN1] -> TRAF2; XBP1
  TRAF2 -> MAP3K5
  XBP1 -> 116964285 [DDIT3]/122153821 [DDIT3]
  BCL2 -| BAK1/116963154 [BAX]
  BAK1/116963154 [BAX] -> CAPN11/104365796 [CAPN2]

Genes
  SEC61A1 (104361720): protein transport protein Sec61 subunit alpha [K10956]
  SEC61A2 (104362735): protein transport protein Sec61 subunit alpha isoform X1 [K10956]
  SEC61B (116960097): protein transport protein Sec61 subunit beta [K09481]
  SEC61G (104366399): protein transport protein Sec61 subunit gamma isoform X1 [K07342]
  SEC62 (104359673): translocation protein SEC62 isoform X1 [K12275]
  SEC63 (104361857): translocation protein SEC63 homolog [K09540]
  RPN1 (104355998): dolichyl-diphosphooligosaccharide--protein glycosyltransferase subunit 1 [K12666]
  RPN2 (104355988): dolichyl-diphosphooligosaccharide--protein glycosyltransferase subunit 2 isoform X1 [K12667]
  DAD1 (104364753): dolichyl-diphosphooligosaccharide--protein glycosyltransferase subunit DAD1 [K12668]
  DDOST (104364539): dolichyl-diphosphooligosaccharide--protein glycosyltransferase 48 kDa subunit [K12670]
  OST4 (116964428): dolichyl-diphosphooligosaccharide--protein glycosyltransferase subunit 4 [K00730]
  STT3B (104357486): dolichyl-diphosphooligosaccharide--protein glycosyltransferase subunit STT3B [K07151; EC 2.4.99.18]
  STT3A (104369450): LOW QUALITY PROTEIN: dolichyl-diphosphooligosaccharide--protein glycosyltransferase subunit STT3A [K07151; EC 2.4.99.18]
  MAGT1 (104363804): magnesium transporter protein 1 isoform X1 [K19478]
  TUSC3 (104364796): tumor suppressor candidate 3 [K19478]
  OSTC (104356551): oligosaccharyltransferase complex subunit OSTC [K26501]
  TMEM258 (116961852): transmembrane protein 258 [K26502]
  KRTCAP2 (116959823): keratinocyte-associated protein 2 [K28202]
  116965399: mannosyl-oligosaccharide glucosidase isoform X1 [K01228; EC 3.2.1.106]
  122154900: LOW QUALITY PROTEIN: mannosyl-oligosaccharide glucosidase-like [K01228; EC 3.2.1.106]
  CKAP4 (104356619): cytoskeleton-associated protein 4 isoform X1 [K13999]
  RRBP1 (104364301): ribosome-binding protein 1 isoform X1 [K14000]
  SIL1 (104364655): nucleotide exchange factor SIL1 isoform X1 [K14001]
  HYOU1 (104367735): hypoxia up-regulated protein 1 [K09486]
  HSPA5 (104367818): endoplasmic reticulum chaperone BiP [K09490; EC 5.6.1.10]
  DNAJB11 (104365520): dnaJ homolog subfamily B member 11 [K09517]
  DNAJC1 (104364014): dnaJ homolog subfamily C member 1 [K09521]
  DNAJC3 (104367990): dnaJ homolog subfamily C member 3 [K09523]
  DNAJC10 (104359703): dnaJ homolog subfamily C member 10 [K09530; EC 1.8.4.-]
  HSP90B1 (104366710): endoplasmin [K09487]
  PRKCSH (116962220): glucosidase 2 subunit beta [K08288]
  CANX (104368765): calnexin [K08054]
  PDIA3 (104367278): protein disulfide-isomerase A3 isoform X1 [K08056; EC 5.3.4.1]
  CALR3 (104355556): calreticulin-3 [K08057]
  CALR (116963488): calreticulin [K08057]
  MAN1C1 (104358688): mannosyl-oligosaccharide 1,2-alpha-mannosidase IC [K01230; EC 3.2.1.113]
  MAN1A2 (104359011): mannosyl-oligosaccharide 1,2-alpha-mannosidase IB [K01230; EC 3.2.1.113]
  MAN1A1 (104359432): mannosyl-oligosaccharide 1,2-alpha-mannosidase IA isoform X1 [K01230; EC 3.2.1.113]
  MAN1B1 (104359832): endoplasmic reticulum mannosyl-oligosaccharide 1,2-alpha-mannosidase isoform X1 [K23741; EC 3.2.1.209]
  LMAN2 (104362738): vesicular integral-membrane protein VIP36 [K10082]
  LMAN1 (104362053): protein ERGIC-53 [K10080]
  PREB (116961609): prolactin regulatory element-binding protein [K14003]
  SAR1B (104359424): GTP-binding protein SAR1b [K07953; EC 3.6.5.-]
  SAR1A (116961406): GTP-binding protein SAR1a [K07953; EC 3.6.5.-]
  SEC13 (104356370): protein SEC13 homolog [K14004]
  SEC31A (104358651): protein transport protein Sec31A isoform X1 [K14005]
  SEC31B (104368666): protein transport protein Sec31B isoform X1 [K14005]
  SEC23A (104357888): protein transport protein Sec23A [K14006]
  SEC23B (104359375): protein transport protein Sec23B [K14006]
  SEC24D (104359659): LOW QUALITY PROTEIN: protein transport protein Sec24D [K14007]
  SEC24C (104362109): protein transport protein Sec24C isoform X1 [K14007]
  SEC24A (104364238): protein transport protein Sec24A [K14007]
  SEC24B (104368308): protein transport protein Sec24B isoform X1 [K14007]
  UGGT1 (104355473): UDP-glucose:glycoprotein glucosyltransferase 1 isoform X1 [K11718; EC 2.4.1.-]
  UGGT2 (104356790): UDP-glucose:glycoprotein glucosyltransferase 2 [K11718; EC 2.4.1.-]
  EDEM1 (104364784): ER degradation-enhancing alpha-mannosidase-like protein 1 [K10084]
  104365915: ER degradation-enhancing alpha-mannosidase-like protein 2 [K10085]
  EDEM3 (104368868): ER degradation-enhancing alpha-mannosidase-like protein 3 isoform X1 [K10086]
  P4HB (104364083): LOW QUALITY PROTEIN: protein disulfide-isomerase [K09580; EC 5.3.4.1]
  PDIA4 (104369391): protein disulfide-isomerase A4 [K09582; EC 5.3.4.1]
  PDIA6 (104357982): protein disulfide-isomerase A6 [K09584; EC 5.3.4.1]
  ERP29 (104356478): endoplasmic reticulum resident protein 29 [K09586]
  TXNDC5 (104366625): thioredoxin domain-containing protein 5 [K13984; EC 5.3.4.1]
  ERO1A (104357570): ERO1-like protein alpha isoform X1 [K10950; EC 1.8.4.-]
  ERO1B (104368517): ERO1-like protein beta isoform X1 [K10976; EC 1.8.4.-]
  OS9 (116959230): protein OS-9 [K10088]
  122153817: protein OS-9-like [K10088]
  ERLEC1 (104362577): endoplasmic reticulum lectin 1 [K14008]
  SSR1 (104356407): translocon-associated protein subunit alpha isoform X2 [K13249]
  SSR2 (104359049): translocon-associated protein subunit beta [K13250]
  SSR3 (104355603): translocon-associated protein subunit gamma [K13251]
  TRAM1 (104356152): translocating chain-associated membrane protein 1 [K14010]
  104357833: translocating chain-associated membrane protein 1-like 1 isoform X1 [K14010]
  DERL1 (104367649): derlin-1 [K11519]
  DERL3 (104359561): derlin-3 isoform X1 [K13989]
  DERL2 (104362775): derlin-2 isoform X1 [K13989]
  UBXN4 (104368385): UBX domain-containing protein 4 [K24348]
  UBXN2A (104356213): UBX domain-containing protein 2A isoform X1 [K24349]
  UBXN6 (104356841): UBX domain-containing protein 6 [K14011]
  NSFL1C (104362001): NSFL1 cofactor p47 [K14012]
  VCP (104362504): transitional endoplasmic reticulum ATPase [K13525]
  NPLOC4 (104366896): nuclear protein localization protein 4 homolog [K14015]
  UFD1 (104367795): ubiquitin recognition factor in ER-associated degradation protein 1 isoform X2 [K14016]
  HSPA8 (104366767): heat shock cognate 71 kDa protein [K03283]
  DNAJA1 (104363667): dnaJ homolog subfamily A member 1 [K09502]
  116964149: dnaJ homolog subfamily A member 1-like [K09502]
  DNAJA2 (104357386): dnaJ homolog subfamily A member 2 [K09503]
  DNAJB2 (116959737): dnaJ homolog subfamily B member 2 isoform X1 [K09508]
  DNAJB12 (104358963): dnaJ homolog subfamily B member 12 [K09518]
  DNAJC5B (104359154): dnaJ homolog subfamily C member 5B [K09525]
  DNAJC5 (104361595): dnaJ homolog subfamily C member 5 [K09525]
  DNAJC5G (116965194): dnaJ homolog subfamily C member 5G [K09525]
  HSP90AA1 (104367096): heat shock protein HSP 90-alpha [K04079]
  HSP90AB1 (104368745): heat shock protein HSP 90-beta [K04079]
  HSPH1 (104358343): heat shock protein 105 kDa [K09485]
  HSPA4L (104365325): heat shock 70 kDa protein 4L isoform X1 [K09485]
  BAG1 (104357222): BAG family molecular chaperone regulator 1 isoform X1 [K09555]
  BAG2 (104357253): BAG family molecular chaperone regulator 2 [K09556]
  CRYAA (104369071): alpha-crystallin A chain [K09541]
  CRYAB (104356697): alpha-crystallin B chain [K09542]
  YOD1 (104365904): ubiquitin thioesterase OTU1 [K13719; EC 3.1.2.-]
  PLAA (104359002): phospholipase A-2-activating protein isoform X1 [K14018]
  RAD23B (104360603): UV excision repair protein RAD23 homolog B isoform X2 [K10839]
  RAD23A (116963477): UV excision repair protein RAD23 homolog A [K10839]
  104359944: ubiquilin-2-like [K04523]
  UBQLN1 (104362626): ubiquilin-1 isoform X1 [K04523]
  UBQLN4 (104365568): ubiquilin-4 isoform X1 [K04523]
  NGLY1 (104364326): peptide-N(4)-(N-acetyl-beta- glucosaminyl)asparagine amidase [K01456; EC 3.5.1.52]
  ATXN3 (104364546): ataxin-3 isoform X1 [K11863; EC 3.4.22.-]
  UBE4B (104362996): ubiquitin conjugation factor E4 B isoform X2 [K10597; EC 2.3.2.27]
  EIF2AK3 (104368383): eukaryotic translation initiation factor 2-alpha kinase 3 [K08860; EC 2.7.11.1]
  EIF2S1 (104360204): eukaryotic translation initiation factor 2 subunit 1 [K03237]
  NFE2L2 (104363746): nuclear factor erythroid 2-related factor 2 isoform X2 [K05638]
  ATF4 (104367768): cyclic AMP-dependent transcription factor ATF-4 [K04374]
  116964285: DNA damage-inducible transcript 3 protein [K04452]
  122153821: LOW QUALITY PROTEIN: DNA damage-inducible transcript 3 protein-like [K04452]
  BCL2 (116961324): apoptosis regulator Bcl-2 [K02161]
  ATF6 (104358644): cyclic AMP-dependent transcription factor ATF-6 alpha isoform X1 [K09054]
  WFS1 (104360760): wolframin [K14020]
  MBTPS1 (104355899): membrane-bound transcription factor site-1 protease [K08653; EC 3.4.21.112]
  MBTPS2 (104360896): membrane-bound transcription factor site-2 protease [K07765; EC 3.4.24.85]
  XBP1 (104357551): LOW QUALITY PROTEIN: X-box-binding protein 1 [K09027]
  ERN1 (104361037): serine/threonine-protein kinase/endoribonuclease IRE1 isoform X1 [K08852; EC 2.7.11.1, 3.1.26.-]
  116959438: serine/threonine-protein kinase/endoribonuclease IRE1-like [K08852; EC 2.7.11.1, 3.1.26.-]
  ERN2 (116964995): serine/threonine-protein kinase/endoribonuclease IRE2 [K08852; EC 2.7.11.1, 3.1.26.-]
  TRAF2 (104362632): TNF receptor-associated factor 2 isoform X1 [K03173; EC 2.3.2.27]
  MAP3K5 (104366747): mitogen-activated protein kinase kinase kinase 5 isoform X1 [K04426; EC 2.7.11.25]
  MAPK9 (104360918): mitogen-activated protein kinase 9 isoform X1 [K04440; EC 2.7.11.24]
  MAPK10 (104365312): mitogen-activated protein kinase 10 isoform X5 [K04440; EC 2.7.11.24]
  MAPK8 (104368953): mitogen-activated protein kinase 8 isoform X1 [K04440; EC 2.7.11.24]
  116963154: apoptosis regulator BAX-like isoform X1 [K02159]
  BAK1 (104362610): bcl-2 homologous antagonist/killer [K14021]
  CAPN11 (104362336): calpain-11 [K01367; EC 3.4.22.52]
  104365796: calpain-2 catalytic subunit [K03853; EC 3.4.22.53]
  MARCHF6 (104359376): E3 ubiquitin-protein ligase MARCHF6 isoform X1 [K10661; EC 2.3.2.27]
  UBE2J1 (104368925): ubiquitin-conjugating enzyme E2 J1 isoform X2 [K10578; EC 2.3.2.23]
  UBE2J2 (104358976): ubiquitin-conjugating enzyme E2 J2 [K04554; EC 2.3.2.23]
  UBE2G1 (104356569): ubiquitin-conjugating enzyme E2 G1 isoform X1 [K10575; EC 2.3.2.23]
  UBE2G2 (104358918): ubiquitin-conjugating enzyme E2 G2 [K04555; EC 2.3.2.23]
  RNF185 (104369492): E3 ubiquitin-protein ligase RNF185 isoform X1 [K10666; EC 2.3.2.27]
  SELENOS (104357716): selenoprotein S isoform X2 [K14025]
  SEL1L (104355723): protein sel-1 homolog 1 isoform X1 [K14026]
  HERPUD1 (104357158): homocysteine-responsive endoplasmic reticulum-resident ubiquitin-like domain member 1 protein isoform X1 [K14027]
  AMFR (104366746): E3 ubiquitin-protein ligase AMFR isoform X2 [K10636; EC 2.3.2.36]
  STUB1 (116963804): E3 ubiquitin-protein ligase CHIP [K09561; EC 2.3.2.27]
  UBE2D3 (104359275): ubiquitin-conjugating enzyme E2 D3 isoform X2 [K06689; EC 2.3.2.23]
  UBE2D1 (104367861): ubiquitin-conjugating enzyme E2 D1 isoform X3 [K06689; EC 2.3.2.23]
  UBE2D2 (104368750): ubiquitin-conjugating enzyme E2 D2 isoform X2 [K06689; EC 2.3.2.23]
  PRKN (116965931): E3 ubiquitin-protein ligase parkin [K04556; EC 2.3.2.31]
  RBX1 (104364386): E3 ubiquitin-protein ligase RBX1 isoform X1 [K03868; EC 2.3.2.32]
  CUL1 (104355727): cullin-1 [K03347]
  SKP1 (104356436): S-phase kinase-associated protein 1 [K03094]
  FBXO2 (104355775): F-box only protein 2 [K10099]
  104366700: F-box only protein 6-like [K10100]
